Organism: Lotus japonicus
Source: MapMan bin assignment (MapMan store resource 543)

Genes assigned to this bin (1):
- lotjagi1g1v0075500

MapMan bin: Multi-process regulation > retrograde signalling > transcription factor (ABI4)
Identifier: 27.15.5
Parent bin: Multi-process regulation > retrograde signalling
